CDP-diacylglycerol biosynthesis in Brochothrix thermosphacta

Class: Phospholipid metabolism. Proteins placed by automatic annotation (unreviewed entries).

Sub-pathway: CDP-diacylglycerol from sn-glycerol 3-phosphate
Step 3 of 3: phosphatidate cytidylyltransferase (EC 2.7.7.41). Genes: CNY62_12630 (A0A1D2KTN1)
  a 1,2-diacyl-sn-glycero-3-phosphate + CTP + H(+) = a CDP-1,2-diacyl-sn-glycerol + diphosphate [RHEA:16229]
